Organism: Macleaya cordata. Proteins placed by automatic annotation (unreviewed entries).

Sub-pathway: N(2)-acetyl-L-ornithine from L-glutamate
Step 1 of 4: amino-acid N-acetyltransferase (EC 2.3.1.1). Genes: BVC80_1701g29 (A0A200Q5Y3)
  L-glutamate + acetyl-CoA = N-acetyl-L-glutamate + CoA + H(+) [RHEA:24292]
Step 1 of 4: amino-acid N-acetyltransferase (EC 2.3.1.1); glutamate N-acetyltransferase (EC 2.3.1.35). Genes: BVC80_1835g738 (A0A200R6D7)
  L-glutamate + acetyl-CoA = N-acetyl-L-glutamate + CoA + H(+) [RHEA:24292]
  N(2)-acetyl-L-ornithine + L-glutamate = N-acetyl-L-glutamate + L-ornithine [RHEA:15349]
Step 3 of 4: N-acetyl-gamma-glutamyl-phosphate reductase (EC 1.2.1.38). Genes: BVC80_1229g40 (A0A200QY87)
  N-acetyl-L-glutamate 5-semialdehyde + phosphate + NADP(+) = N-acetyl-L-glutamyl 5-phosphate + NADPH + H(+) [RHEA:21588]
Step 4 of 4: acetylornithine transaminase (EC 2.6.1.11). Genes: BVC80_1639g4 (A0A200Q6K0), BVC80_1605g48 (A0A200QA62)
  N(2)-acetyl-L-ornithine + 2-oxoglutarate = N-acetyl-L-glutamate 5-semialdehyde + L-glutamate [RHEA:18049]

Not placed at a step:
Other members. Genes: BVC80_1837g366 (A0A200R486), BVC80_1837g367 (A0A200R4C5)

Pathway: L-arginine biosynthesis (amino-acid biosynthesis) in Macleaya cordata.
